Pathway: O-Antigen repeat unit biosynthesis - Amycolatopsis orientalis
KEGG pathway aori00542
Organism: Amycolatopsis orientalis (Prokaryotes > Bacteria > Actinomycetota > Amycolatopsis)
Genes are placed on KEGG's reference pathway by orthology. The organism may not use every step.
Class: Metabolism > Glycan biosynthesis and metabolism

## Genes
* SD37_07595: undecaprenyl-phosphate alpha-N-acetylglucosaminyl 1-phosphate transferase [K02851; EC 2.7.8.33, 2.7.8.35]
